Pentose and glucuronate interconversions - Flagellimonas oceani
KEGG pathway mut00040
Organism: Flagellimonas oceani (Prokaryotes > Bacteria > Bacteroidota > Flagellimonas)
The steps and any description are KEGG's general ones. This genome's genes are matched to them by orthology.
Class: Metabolism > Carbohydrate metabolism

[Reactions]
- UDP-glucose <=> UDP-glucuronate. UDP-glucose + H2O + 2 NAD+ <=> UDP-glucuronate + 2 NADH + 2 H+ (R00286, EC 1.1.1.22). Catalysed by UDPglucose 6-dehydrogenase: GVT53_05790.
- D-Xylulose <=> D-Xylulose 5-phosphate. ATP + D-Xylulose <=> ADP + D-Xylulose 5-phosphate (R01639, EC 2.7.1.17). Catalysed by xylulokinase: GVT53_14110.
- D-Glucuronate <=> D-Fructuronate (R01482, EC 5.3.1.12). Catalysed by glucuronate isomerase: uxaC (GVT53_05435), uxaC (GVT53_14080).
- D-Mannonate <=> 2-Dehydro-3-deoxy-D-gluconate. D-Mannonate <=> 2-Dehydro-3-deoxy-D-gluconate + H2O (R05606, EC 4.2.1.8). Catalysed by mannonate dehydratase: uxuA (GVT53_05430), uxuA (GVT53_14060).
- D-Galacturonate <=> D-Tagaturonate (R01983, EC 5.3.1.12). Catalysed by glucuronate isomerase: uxaC.
- 2,5-Dioxopentanoate => 2-Oxoglutarate. 2,5-Dioxopentanoate + NADP+ + H2O <=> 2-Oxoglutarate + NADPH + H+ (R00264, EC 1.2.1.26). Catalysed by 2,5-dioxopentanoate dehydrogenase: GVT53_13045, GVT53_13250.
- D-Xylose <=> D-Xylulose (R01432, EC 5.3.1.5). Catalysed by xylose isomerase: xylA (GVT53_14115).
- 4-Deoxy-L-threo-hex-4-enopyranuronate <=> 5-Dehydro-4-deoxy-D-glucuronate (R13196, EC 4.2.99.25). Catalysed by unsaturated pyranuronate lyase: GVT53_13695.
- 2-Dehydro-3-deoxy-D-gluconate <=> (4S)-4,6-Dihydroxy-2,5-dioxohexanoate. 2-Dehydro-3-deoxy-D-gluconate + NAD+ <=> (4S)-4,6-Dihydroxy-2,5-dioxohexanoate + NADH + H+ (R01542, EC 1.1.1.127). Catalysed by 2-dehydro-3-deoxy-D-gluconate 5-dehydrogenase: GVT53_05720.
- D-Ribulose 5-phosphate <=> D-Xylulose 5-phosphate (R01529, EC 5.1.3.1). Catalysed by ribulose-phosphate 3-epimerase: GVT53_01010.
- D-Ribulose <=> D-Ribulose 5-phosphate. ATP + D-Ribulose <=> ADP + D-Ribulose 5-phosphate (R01526, EC 2.7.1.16). Catalysed by L-ribulokinase: GVT53_13220.
- L-Arabinose <=> L-Ribulose (R01761, EC 5.3.1.4). Catalysed by L-arabinose isomerase: araA (GVT53_13210).
- L-Ribulose <=> L-Ribulose 5-phosphate. ATP + L-Ribulose <=> ADP + L-Ribulose 5-phosphate (R02439, EC 2.7.1.16). Catalysed by L-ribulokinase: GVT53_13220.
- L-Ribulose 5-phosphate <=> D-Xylulose 5-phosphate (R05850, EC 5.1.3.4). Catalysed by L-ribulose-5-phosphate 4-epimerase: GVT53_13215.
